A KEGG organism pathway
Organism: Chenopodium album (lamb's quarters)
Derived from the reference map by orthology, which does not show that the pathway is active here.
Only part of this genome's gene assignments is listed here.

Reactions:
* Cinnamoyl-CoA => p-Coumaroyl-CoA. Cinnamoyl-CoA + [Reduced NADPH---hemoprotein reductase] + Oxygen <=> p-Coumaroyl-CoA + [Oxidized NADPH---hemoprotein reductase] + H2O (R08815, EC 1.14.14.91). Catalysed by trans-cinnamate 4-monooxygenase: LOC145569953 (145569953), LOC145593138 (145593138), LOC145595075 (145595075), LOC145616359 (145616359), LOC145624474 (145624474).
* Caffeoyl-CoA => Feruloyl-CoA. S-Adenosyl-L-methionine + Caffeoyl-CoA <=> S-Adenosyl-L-homocysteine + Feruloyl-CoA (R01942, EC 2.1.1.104). Catalysed by caffeoyl-CoA O-methyltransferase: LOC145558972 (145558972), LOC145589943 (145589943), LOC145601052 (145601052), LOC145619229 (145619229).

This pathway is Stilbenoid, diarylheptanoid and gingerol biosynthesis - Chenopodium album (lamb's quarters).
KEGG pathway calb00945
Class: Metabolism > Biosynthesis of other secondary metabolites
